# Protein homeostasis > proteolysis > serine-type peptidase activities > S1-class protease (Deg)

Organism: Manihot esculenta
Source: MapMan bin assignment (MapMan store resource 540)

Genes assigned to this bin (13):
LOC110599660, LOC110599646, LOC110628751, LOC110602718, LOC110600012, LOC110605030, LOC110605115, manes.17g116900, LOC110620825, LOC110609116, LOC110629870, LOC110605596, LOC110612161

Identifier: 19.4.2.3
Parent bin: Protein homeostasis > proteolysis > serine-type peptidase activities
